Flowering under drought stress

Organism: Arabidopsis thaliana
Source: Plant Reactome R-ATH-9928785

Inferred computationally, by protein orthology, from the curated rice pathway; names of forms and residue numbers follow that pathway's proteins.

Parent pathway: Responses to stimuli: abiotic stimuli and stresses
Contains the pathways:
- Severe drought
- Mild drought

Members (sub-pathways included) (17): ABF1, ABF3, ABF4, AT5G44080, ATC, CO, COL1, COL2, GBF4, GRF3, GRF5, GRF7, IDD12, PHYB, PHYD, TFL1, TOC1